Ligand: LOC487172
Organism: Canis lupus familiaris

Receptors in cell-cell communication lists:
1. LOC487172: listed by ConnectomeDB2025; inferred from the human pair; PMID 25171406, 35253643